Pathway: C5-Branched dibasic acid metabolism - Mycolicibacterium fallax
KEGG pathway mfx00660
Organism: Mycolicibacterium fallax (Prokaryotes > Bacteria > Actinomycetota > Mycolicibacterium)
The steps and any description are KEGG's general ones. This genome's genes are matched to them by orthology.
Class: Metabolism > Carbohydrate metabolism

Isoleucine biosynthesis, pyruvate => 2-oxobutanoate (module M00535, partly present):
Step 1: Pyruvate => (R)-2-Methylmalate. Reaction R07399. No gene is listed for this step.
Step 2: (R)-2-Methylmalate <=> 2-Methylmaleate. (R)-2-Methylmalate <=> 2-Methylmaleate + H2O (R03896, EC 4.2.1.35). Catalysed by 3-isopropylmalate/(R)-2-methylmalate dehydratase large subunit: leuC (MFAL_02150); 3-isopropylmalate/(R)-2-methylmalate dehydratase small subunit: leuD (MFAL_02160).
Step 3: 2-Methylmaleate <=> D-erythro-3-Methylmalate. 2-Methylmaleate + H2O <=> D-erythro-3-Methylmalate (R03898, EC 4.2.1.35). Catalysed by 3-isopropylmalate/(R)-2-methylmalate dehydratase large subunit: leuC; 3-isopropylmalate/(R)-2-methylmalate dehydratase small subunit: leuD.
Step 4: D-erythro-3-Methylmalate <=> 2-Oxobutanoate. 2-Oxobutanoate + CO2 + NADH + H+ <=> D-erythro-3-Methylmalate + NAD+ (R00994, EC 1.1.1.85). Catalysed by 3-isopropylmalate dehydrogenase: leuB (MFAL_02030).

Further reactions:
* Pyruvate => (S)-2-Acetolactate. (S)-2-Acetolactate + CO2 <=> 2 Pyruvate (R00226, EC 2.2.1.6). Catalysed by acetolactate synthase I/II/III large subunit: ilvB (MFAL_01980), ilvX (MFAL_33810); acetolactate synthase I/III small subunit: ilvH (MFAL_01990).
* Itaconate <=> Itaconyl-CoA. ATP + Itaconate + CoA <=> ADP + Orthophosphate + Itaconyl-CoA (R02404, EC 6.2.1.5). Catalysed by succinyl-CoA synthetase alpha subunit: sucD (MFAL_36510); succinyl-CoA synthetase beta subunit: sucC (MFAL_36500).
* Itaconyl-CoA <=> Itaconate. Succinyl-CoA + Itaconate <=> Succinate + Itaconyl-CoA (R02407, EC 2.8.3.-). Catalysed by itaconate CoA-transferase: MFAL_00860.
* (S)-2-Methylmalate <=> (3S)-Citramalyl-CoA. Succinyl-CoA + (S)-2-Methylmalate <=> Succinate + (3S)-Citramalyl-CoA (R03154, EC 2.8.3.22). Catalysed by itaconate CoA-transferase: MFAL_00860.
